Phenylalanine metabolism - Ketogulonicigenium robustum
KEGG pathway kro00360
Organism: Ketogulonicigenium robustum (Prokaryotes > Bacteria > Alphaproteobacteria > Ketogulonicigenium)
Genes are placed on KEGG's reference pathway by orthology. The organism may not use every step.
Class: Metabolism > Amino acid metabolism

Reactions
- trans-Cinnamate => cis-3-(3-Carboxyethenyl)-3,5-cyclohexadiene-1,2-diol. trans-Cinnamate + Oxygen + NADH + H+ <=> cis-3-(3-Carboxyethenyl)-3,5-cyclohexadiene-1,2-diol + NAD+ (R06783, EC 1.14.12.19). Catalysed by 3-phenylpropionate/trans-cinnamate dioxygenase ferredoxin reductase component: hcaD (BVG79_00317).
- Phenylpropanoate => cis-3-(Carboxy-ethyl)-3,5-cyclo-hexadiene-1,2-diol. Phenylpropanoate + Oxygen + NADH + H+ <=> cis-3-(Carboxy-ethyl)-3,5-cyclo-hexadiene-1,2-diol + NAD+ (R06782, EC 1.14.12.19). Catalysed by 3-phenylpropionate/trans-cinnamate dioxygenase ferredoxin reductase component: hcaD.
- Phenylpyruvate <=> L-Phenylalanine. L-Phenylalanine + 2-Oxoglutarate <=> Phenylpyruvate + L-Glutamate (R00694, EC 2.6.1.1, 2.6.1.9). Catalysed by aspartate aminotransferase: aspB (BVG79_00956), patA (BVG79_p1000111); aspartate aminotransferase: tyrB (BVG79_00328); histidinol-phosphate aminotransferase: hisC (BVG79_00702), hisC (BVG79_01810).
- D-Phenylalanine => Phenylpyruvate. D-Phenylalanine + H2O + Quinone <=> Phenylpyruvate + Ammonia + Hydroquinone (R01374, EC 1.4.5.1). Catalysed by D-amino-acid dehydrogenase: dadA (BVG79_01338), dadA (BVG79_p1000109).
- D-Phenylalanine <=> Phenylpyruvate. D-Phenylalanine + 2-Oxoglutarate <=> Phenylpyruvate + D-Glutamate (R01582, EC 2.6.1.21). Catalysed by D-alanine transaminase: dat (BVG79_00221).
- L-Phenylalanine => N-Acetyl-L-phenylalanine. Acetyl-CoA + L-Phenylalanine <=> CoA + N-Acetyl-L-phenylalanine (R00693, EC 2.3.1.53). Catalysed by L-phenylalanine/L-methionine N-acetyltransferase: yhhY (BVG79_02278).
- L-Phenylalanine => 2-Phenylacetamide. L-Phenylalanine + Oxygen <=> 2-Phenylacetamide + CO2 (R00698, EC 1.11.1.21). Catalysed by catalase-peroxidase: katG (BVG79_01901).
